Folate biosynthesis in Roseburia hominis A2-183

Genome GCF_000225345.1 (Clostridia); 2 of 9 orthologous groups present.

- FolC, Folylpolyglutamate synthase/Dihydrofolate synthase (COG0285; EC 6.3.2.12;EC 6.3.2.17): RHOM_RS11065 (WP_044024990.1, 430 aa)
  7,8-dihydropteroate + L-glutamate + ATP = 7,8-dihydrofolate + ADP + phosphate + H(+); (6S)-5,6,7,8-tetrahydrofolyl-(gamma-L-Glu)(n) + L-glutamate + ATP = (6S)-5,6,7,8-tetrahydrofolyl-(gamma-L-Glu)(n+1) + ADP + phosphate + H(+)
- FolA, Dihydrofolate reductase (COG0262; EC 1.5.1.3): RHOM_RS04370 (WP_014079057.1, 163 aa)
  (6S)-5,6,7,8-tetrahydrofolate + NADP(+) = 7,8-dihydrofolate + NADPH + H(+)
Not found in this genome: FolE (COG0302), FolE2 (COG1469), NIF3 (COG0327), PhoA (COG1785), FolB (COG1539), FolK (COG0801), FolP (COG0294)
